# Protein translocation > endoplasmic reticulum > GET post-translational insertion system > component GET1

Organism: Carica papaya
Source: MapMan bin assignment (PLAZA 5.0)

Genes assigned to this bin (1):
- Cpa.g.c27001.3

Identifier: 23.3.2.2
Parent bin: Protein translocation > endoplasmic reticulum > GET post-translational insertion system
